# Protein homeostasis > proteolysis > metallopeptidase activities > aminopeptidase activities > M24-class methionyl aminopeptidase (MAP1)

Organism: Cardamine hirsuta
Source: MapMan bin assignment (PLAZA 5.0)

Genes assigned to this bin (3):
- CARHR013650
- CARHR146660
- CARHR245470

Identifier: 19.4.5.6.1
Parent bin: Protein homeostasis > proteolysis > metallopeptidase activities > aminopeptidase activities
